Organism: Rheinheimera riviphila. Proteins placed by automatic annotation (unreviewed entries).

Member: anhydro-N-acetylmuramic acid kinase (EC 2.7.1.170). Genes: anmK (EOE67_00725, A0A437R4W1)
  1,6-anhydro-N-acetyl-beta-muramate + ATP + H2O = N-acetyl-D-muramate 6-phosphate + ADP + H(+) [RHEA:24952]

Pathway: 1,6-anhydro-N-acetylmuramate degradation (amino-sugar metabolism) in Rheinheimera riviphila.
